# Predicted complex DHRS12-HEPHL1
Organism: Homo sapiens
Complex Portal accession: CPX-25210

Components:
1. DHRS12 (Dehydrogenase/reductase SDR family member 12, UniProt A0PJE2)
2. HEPHL1 (Ferroxidase HEPHL1, UniProt Q6MZM0)

hu.MAP: huMAP3_02884.1
Evidence: machine learning method evidence used in automatic assertion (ECO:0008004)